RNA biosynthesis > DNA-dependent RNA polymerase (Pol) complexes > Pol I-V shared regulatory components > subunit 7
Zea mays, MapMan bin assignment (PLAZA 5.0)

Identifier: 15.1.6.5
Parent bin: RNA biosynthesis > DNA-dependent RNA polymerase (Pol) complexes > Pol I-V shared regulatory components

Genes assigned to this bin (2):
- LOC100284005 (uncharacterized LOC100284005)
- LOC100283223 (DNA-directed RNA polymerase II 19 kDa polypeptide)
